Oxidoreductases: acting on the CH-NH group of donors (EC 1.5) in the metabolic network rhea_SYNY3 of Synechocystis sp. (strain ATCC 27184 / PCC 6803 / Kazusa)

- pyrroline-5-carboxylate reductase: L-proline + NADP(+) <=> (S)-1-pyrroline-5-carboxylate + NADPH + 2 H(+) [generic compartment 1]. Genes: proC. EC 1.5.1.2
- pyrroline-5-carboxylate reductase: L-proline + NAD(+) <=> NADH + (S)-1-pyrroline-5-carboxylate + 2 H(+) [generic compartment 1]. Genes: proC. EC 1.5.1.2
- methylenetetrahydrofolate dehydrogenase (NADP(+)): (6R)-5,10-methylene-5,6,7,8-tetrahydrofolate + NADP(+) <=> (6R)-5,10-methenyltetrahydrofolate + NADPH [generic compartment 1]. Genes: folD. EC 1.5.1.5
- carboxyaminopropylagmatine dehydrogenase: NADP(+) + N(1)-[(S)-3-amino-3-carboxypropyl]agmatine + H2O <=> NADPH + H(+) + agmatine + L-aspartate 4-semialdehyde [generic compartment 1]. Genes: slr0049. EC 1.5.1.55
